Pathway: beta-Alanine metabolism - Gluconobacter albidus
KEGG pathway gal00410
Organism: Gluconobacter albidus (Prokaryotes > Bacteria > Alphaproteobacteria > Gluconobacter)
Genes are placed on KEGG's reference pathway by orthology. The organism may not use every step.
Class: Metabolism > Metabolism of other amino acids

[Reactions]
- beta-Alanine => Pantothenate. ATP + (R)-Pantoate + beta-Alanine <=> AMP + Diphosphate + Pantothenate (R02473, EC 6.3.2.1). Catalysed by pantoate--beta-alanine ligase: A0U94_02675.
- 5,6-Dihydrouracil <=> 3-Ureidopropionate. 5,6-Dihydrouracil + H2O <=> 3-Ureidopropionate (R02269, EC 3.5.2.2). Catalysed by dihydropyrimidinase: A0U94_01405.
- 3-Ureidopropionate <=> beta-Alanine. 3-Ureidopropionate + H2O <=> beta-Alanine + CO2 + Ammonia (R00905, EC 3.5.1.6). Catalysed by beta-ureidopropionase / N-carbamoyl-L-amino-acid hydrolase: A0U94_05505, A0U94_05540.
